Photosynthesis > photophosphorylation > photosystem I
Davidia involucrata, MapMan bin assignment (PLAZA 5.0)

Identifier: 1.1.4
Parent bin: Photosynthesis > photophosphorylation
Child terms with annotated genes: Photosynthesis > photophosphorylation > photosystem I > LHC-I complex (8); Photosynthesis > photophosphorylation > photosystem I > PS-I complex (12); Photosynthesis > photophosphorylation > photosystem I > assembly and maintenance (7)

Photosynthesis > photophosphorylation > photosystem I > LHC-I complex (8):
Dinv10642, Dinv26632, Dinv38728, Dinv17564, Dinv25537, Dinv11785, Dinv31332, Dinv10955

Photosynthesis > photophosphorylation > photosystem I > PS-I complex (12):
Dinv44516, Dinv13981, Dinv22811, Dinv32199, Dinv24366, Dinv40914, Dinv43039, Dinv30483, Dinv38024, Dinv19249, Dinv01911, Dinv15893

Photosynthesis > photophosphorylation > photosystem I > assembly and maintenance (7):
Dinv13419 Dinv17885 Dinv30914 Dinv33496 Dinv34743 Dinv36606 Dinv41688
